Organism: Jannaschia rubra. Proteins placed by automatic annotation (unreviewed entries).

Other members. Genes: pucL (JAN5088_01030, A0A0M6XNU7)

Pathway: urate degradation (purine metabolism) in Jannaschia rubra.
